Protein lipoylation via endogenous pathway in Desulfovibrio piger

Class: Protein modification. Proteins placed by automatic annotation (unreviewed entries).

Sub-pathway: protein N(6)-(lipoyl)lysine from octanoyl-[acyl-carrier-protein]
Step 1 of 2: lipoyl(octanoyl) transferase (EC 2.3.1.181). Genes: lipB (DESPIGER_1247, A0A1K1LEI0)
  octanoyl-[ACP] + L-lysyl-[protein] = N(6)-octanoyl-L-lysyl-[protein] + holo-[ACP] + H(+) [RHEA:17665]
Step 2 of 2: lipoyl synthase (EC 2.8.1.8). Genes: lipA (DESPIGER_1246, A0A1K1LEF0)
  [[Fe-S] cluster scaffold protein carrying a second [4Fe-4S](2+) cluster] + N(6)-octanoyl-L-lysyl-[protein] + 2 oxidized [2Fe-2S]-[ferredoxin] + 2 S-adenosyl-L-methionine + 4 H(+) = [[Fe-S] cluster scaffold protein] + N(6)-[(R)-dihydrolipoyl]-L-lysyl-[protein] + 4 Fe(3+) + 2 hydrogen sulfide + 2 5'-deoxyadenosine + 2 L-methionine + 2 reduced [2Fe-2S]-[ferredoxin] [RHEA:16585]
